Pathway: Novobiocin biosynthesis - Polynucleobacter ibericus
KEGG pathway piu00401
Organism: Polynucleobacter ibericus (Prokaryotes > Bacteria > Betaproteobacteria > Polynucleobacter)
Projected from a reference pathway through KEGG orthologs, so not all of it need apply to this organism.
Class: Metabolism > Biosynthesis of other secondary metabolites

Reactions
- L-Tyrosine <=> 3-(4-Hydroxyphenyl)pyruvate. L-Tyrosine + 2-Oxoglutarate <=> 3-(4-Hydroxyphenyl)pyruvate + L-Glutamate (R00734, EC 2.6.1.57, 2.6.1.9). Catalysed by histidinol-phosphate aminotransferase: AOC20_00580, AOC20_07300; aromatic-amino-acid transaminase: AOC20_02425.
- Prephenate => 3-(4-Hydroxyphenyl)pyruvate. Prephenate + NAD+ <=> 3-(4-Hydroxyphenyl)pyruvate + CO2 + NADH + H+ (R01728, EC 1.3.1.12). Catalysed by prephenate dehydrogenase: AOC20_07295.
